One subsystem of AGORA2 Brachyspira aalborgi PC3714II, a genome-scale metabolic model of Brachyspira aalborgi PC3714II, version 2.01: 41 reactions and 20 genes.

1. 2,3-Cyclic UMP 3-nucleotidohydrolase, EC 3.1.4.16
   2,3-cyclic UMP(1-) + H2O => 3-UMP(2-) + H+  (cytosol)
   Genes: Brachyspira_aalborgi_PC3714II__.RAST.CDS.1396

2. 2,3-Cyclic CMP 3-nucleotidohydrolase, EC 3.1.4.16
   2,3-Cyclic CMP + H2O => 3-cmp + H+  (cytosol)
   Genes: Brachyspira_aalborgi_PC3714II__.RAST.CDS.1396

3. 2,3-Cyclic AMP 3-nucleotidohydrolase, EC 3.1.4.16
   2,3-Cyclic AMP + H2O => 3-AMP(2-) + H+  (cytosol)
   Genes: Brachyspira_aalborgi_PC3714II__.RAST.CDS.1396

4. 2,3-Cyclic GMP 3-nucleotidohydrolase, EC 3.1.4.16
   2,3-Cyclic GMP + H2O => 3-GMP + H+  (cytosol)
   Genes: Brachyspira_aalborgi_PC3714II__.RAST.CDS.1396

5. Adenylate Kinase, EC 2.7.4.3
   AMP + ATP <=> 2 ADP  (cytosol)
   Genes: Brachyspira_aalborgi_PC3714II__.RAST.CDS.698

6. Adenylosuccinate Synthase, EC 6.3.4.4
   L-aspartate + GTP + IMP => N6-(1,2-Dicarboxyethyl)-AMP + GDP + 2 H+ + phosphate  (cytosol)
   Genes: Brachyspira_aalborgi_PC3714II__.RAST.CDS.272

7. 3, 5-Bisphosphate Nucleotidase, EC 3.1.3.7, 3.1.3.97
   H2O + adenosine 3,5-bismonophosphate(4-) => AMP + phosphate  (cytosol)

8. ITPcytidine 5-phosphotransferase, EC 2.7.4.14
   Cytidine + ITP(3-) => CMP + H+ + IDP(3-)  (cytosol)
   Genes: Brachyspira_aalborgi_PC3714II__.RAST.CDS.2040 or Brachyspira_aalborgi_PC3714II__.RAST.CDS.821 or Brachyspira_aalborgi_PC3714II__.RAST.CDS.1197

9. Cytidylate Kinase (CMP), EC 2.7.4.14, 2.7.4.25
   ATP + CMP <=> ADP + CDP  (cytosol)
   Genes: Brachyspira_aalborgi_PC3714II__.RAST.CDS.2040 or Brachyspira_aalborgi_PC3714II__.RAST.CDS.821 or Brachyspira_aalborgi_PC3714II__.RAST.CDS.1197

10. Ribonucleoside-Diphosphate Reductase (CDP), EC 1.17.4.1
   CDP + Reduced thioredoxin => dCDP + H2O + Oxidized thioredoxin  (cytosol)
   Genes: Brachyspira_aalborgi_PC3714II__.RAST.CDS.252 or Brachyspira_aalborgi_PC3714II__.RAST.CDS.251

11. Cytidylate Kinase (dCMP), EC 2.7.4.13, 2.7.4.14, 2.7.4.25
   ATP + dCMP <=> ADP + dCDP  (cytosol)
   Genes: Brachyspira_aalborgi_PC3714II__.RAST.CDS.1197 or Brachyspira_aalborgi_PC3714II__.RAST.CDS.821 or Brachyspira_aalborgi_PC3714II__.RAST.CDS.2040

12. Nucleoside-Diphosphate Kinase (ATP:dCDP), EC 2.7.4.6
   ATP + dCDP <=> ADP + dCTP  (cytosol)

13. dCTP deaminase, EC 3.5.4.13
   dCTP + H2O + H+ => dUTP + Ammonium  (cytosol)
   Genes: Brachyspira_aalborgi_PC3714II__.RAST.CDS.962

14. Deoxyguanylate Kinase (dGMP:ATP), EC 2.7.4.12, 2.7.4.13, 2.7.4.8
   ATP + dGMP <=> ADP + dGDP  (cytosol)
   Genes: Brachyspira_aalborgi_PC3714II__.RAST.CDS.2514

15. Nucleoside-Diphosphate Kinase (ATP:dGDP), EC 2.7.4.6
   ATP + dGDP <=> ADP + dGTP  (cytosol)

16. Nucleoside triphosphate tripolyhydrolase, EC 3.1.5.1
   dGTP + H2O => Deoxyguanosine + triphosphate(5-)  (cytosol)
   Genes: Brachyspira_aalborgi_PC3714II__.RAST.CDS.2

17. adenylate kinase (Inorganic triphosphate), EC 2.7.4.3
   AMP + triphosphate(5-) <=> ADP + Diphosphate  (cytosol)
   Genes: Brachyspira_aalborgi_PC3714II__.RAST.CDS.698

18. Deoxyuridine Phosphorylase, EC 2.4.2.1, 2.4.2.2, 2.4.2.3, 2.4.2.4
   Deoxyuridine + phosphate <=> 2-Deoxy-D-ribose 1-phosphate + uracil  (cytosol)
   Genes: Brachyspira_aalborgi_PC3714II__.RAST.CDS.1597

19. IMP Dehydrogenase, EC 1.1.1.205
   H2O + IMP + NAD+ => H+ + NADH + Xanthosine 5-phosphate  (cytosol)
   Genes: Brachyspira_aalborgi_PC3714II__.RAST.CDS.1522

20. GMP Synthase, EC 6.3.5.2
   ATP + L-glutamine + H2O + Xanthosine 5-phosphate => AMP + L-glutamate + GMP + 2 H+ + Diphosphate  (cytosol)
   Genes: Brachyspira_aalborgi_PC3714II__.RAST.CDS.1286 or Brachyspira_aalborgi_PC3714II__.RAST.CDS.611

21. Guanylate Kinase (GMP:ATP), EC 2.7.4.8
   ATP + GMP <=> ADP + GDP  (cytosol)
   Genes: Brachyspira_aalborgi_PC3714II__.RAST.CDS.2514

22. guanylate kinase (GMPdATP), EC 2.7.4.8
   dATP + GMP <=> dADP + GDP  (cytosol)
   Genes: Brachyspira_aalborgi_PC3714II__.RAST.CDS.2514

23. ATP:AMP Phosphotransferase Ec:2.7.4.11
   ATP + dAMP(2-) <=> ADP + dADP  (cytosol)
   Genes: Brachyspira_aalborgi_PC3714II__.RAST.CDS.698

24. 5-Nucleotidase (GMP), EC 3.1.3.5
   GMP + H2O => Guanosine + phosphate  (cytosol)
   Genes: Brachyspira_aalborgi_PC3714II__.RAST.CDS.1396 or Brachyspira_aalborgi_PC3714II__.RAST.CDS.451 or Brachyspira_aalborgi_PC3714II__.RAST.CDS.450

25. 5-Nucleotidase (XMP), EC 3.1.3.5
   H2O + Xanthosine 5-phosphate => phosphate + xanthosine  (cytosol)
   Genes: Brachyspira_aalborgi_PC3714II__.RAST.CDS.1396 or Brachyspira_aalborgi_PC3714II__.RAST.CDS.451 or Brachyspira_aalborgi_PC3714II__.RAST.CDS.450

26. Purine-Nucleoside Phosphorylase (Xanthosine), EC 2.4.2.-, 2.4.2.1
   phosphate + xanthosine <=> alpha-D-Ribose 1-phosphate + Xanthine  (cytosol)
   Genes: Brachyspira_aalborgi_PC3714II__.RAST.CDS.1597

27. Purine-Nucleoside Phosphorylase (Adenosine), EC 2.4.2.1
   Adenosine + phosphate <=> Adenine + alpha-D-Ribose 1-phosphate  (cytosol)
   Genes: Brachyspira_aalborgi_PC3714II__.RAST.CDS.1597

28. Nucleoside-Diphosphate Kinase (ATP:GDP), EC 2.7.4.6
   ATP + GDP <=> ADP + GTP  (cytosol)

29. Nucleoside-Diphosphate Kinase (ATP:UDP), EC 2.7.4.6
   ATP + UDP <=> ADP + UTP  (cytosol)

30. CTP Synthase (NH3), EC 6.3.4.2
   ATP + Ammonium + UTP => ADP + CTP + 2 H+ + phosphate  (cytosol)
   Genes: Brachyspira_aalborgi_PC3714II__.RAST.CDS.1258

31. dCTP deaminase, EC 3.5.4.13
   CTP + H2O + H+ => Ammonium + UTP  (cytosol)
   Genes: Brachyspira_aalborgi_PC3714II__.RAST.CDS.962

32. 5-Nucleotidase (dAMP), EC 3.1.3.5, 3.1.3.89
   dAMP(2-) + H2O => 2-deoxyadenosine + phosphate  (cytosol)
   Genes: Brachyspira_aalborgi_PC3714II__.RAST.CDS.450 or Brachyspira_aalborgi_PC3714II__.RAST.CDS.1396 or Brachyspira_aalborgi_PC3714II__.RAST.CDS.451

33. 5-Nucleotidase (AMP), EC 3.1.3.5
   AMP + H2O => Adenosine + phosphate  (cytosol)
   Genes: Brachyspira_aalborgi_PC3714II__.RAST.CDS.450 or Brachyspira_aalborgi_PC3714II__.RAST.CDS.451 or Brachyspira_aalborgi_PC3714II__.RAST.CDS.1396

34. 5-Nucleotidase (dGMP), EC 3.1.3.5, 3.1.3.89
   dGMP + H2O => Deoxyguanosine + phosphate  (cytosol)
   Genes: Brachyspira_aalborgi_PC3714II__.RAST.CDS.451 or Brachyspira_aalborgi_PC3714II__.RAST.CDS.1396 or Brachyspira_aalborgi_PC3714II__.RAST.CDS.450

35. Ribonucleoside-Diphosphate Reductase (ADP), EC 1.17.4.1
   ADP + Reduced thioredoxin => dADP + H2O + Oxidized thioredoxin  (cytosol)
   Genes: Brachyspira_aalborgi_PC3714II__.RAST.CDS.252 or Brachyspira_aalborgi_PC3714II__.RAST.CDS.251

36. Ribonucleoside-Diphosphate Reductase (GDP), EC 1.17.4.1
   GDP + Reduced thioredoxin => dGDP + H2O + Oxidized thioredoxin  (cytosol)
   Genes: Brachyspira_aalborgi_PC3714II__.RAST.CDS.252 or Brachyspira_aalborgi_PC3714II__.RAST.CDS.251

37. Ribonucleoside-Diphosphate Reductase (UDP), EC 1.17.4.1
   Reduced thioredoxin + UDP => dUDP + H2O + Oxidized thioredoxin  (cytosol)
   Genes: Brachyspira_aalborgi_PC3714II__.RAST.CDS.252 or Brachyspira_aalborgi_PC3714II__.RAST.CDS.251

38. Thymidylate Synthase, EC 2.1.1.45
   dUMP + 5,10-Methylenetetrahydrofolate => 7,8-Dihydrofolate + dTMP  (cytosol)
   Genes: Brachyspira_aalborgi_PC3714II__.RAST.CDS.2333

39. DTMP Kinase, EC 2.7.4.12, 2.7.4.13, 2.7.4.9
   ATP + dTMP => ADP + dTDP  (cytosol)
   Genes: Brachyspira_aalborgi_PC3714II__.RAST.CDS.1764

40. Nucleoside-Diphosphate Kinase (ATP:dTDP), EC 2.7.4.6
   ATP + dTDP <=> ADP + dTTP  (cytosol)

41. uridylate kinase (UMP), EC 2.7.4.22
   ATP + UMP => ADP + UDP  (cytosol)

Subsystem: Nucleotide interconversion